EMBL GEMs Herbidospora sakaeratensis NBRC 102641: Anaplerotic Reactions
Organism: Herbidospora sakaeratensis NBRC 102641
8 reactions and 10 genes.
The model file names no subsystems; reactions are grouped by the subsystem or pathway that their identifiers have in BiGG, VMH, KEGG or MetaCyc, so a group may be only a fragment of its pathway.

1. Isocitrate lyase, EC 4.1.3.1
   Isocitrate → Glyoxylate + Succinate  (cytosol)
   Genes: WP_083976160.1

2. Malate synthase, EC 2.3.3.9
   Acetyl-CoA + Glyoxylate + H2O → CoA + H+ + L-Malate  (cytosol)
   Genes: WP_062340153.1

3. Malic enzyme (NAD), EC 1.1.1.39
   L-Malate + NAD+ → CO2 + NADH + Pyruvate  (cytosol)
   Genes: WP_062342042.1 or WP_083977119.1

4. Malic enzyme (NADP), EC 1.1.1.40
   L-Malate + NADP+ → CO2 + NADPH + Pyruvate  (cytosol)
   Genes: WP_062335901.1 or WP_062342042.1

5. Inorganic diphosphatase, EC 3.6.1.1
   H2O + Diphosphate → H+ + 2 Phosphate  (cytosol)
   Genes: WP_030452941.1 or WP_062332079.1 or WP_062338915.1

6. Inorganic triphosphatase, EC 3.6.1.25
   H2O + Inorganic triphosphate → H+ + Phosphate + Diphosphate  (cytosol)
   Genes: WP_062332079.1

7. Phosphoenolpyruvate carboxylase, EC 4.1.1.31
   CO2 + H2O + Phosphoenolpyruvate → H+ + Oxaloacetate + Phosphate  (cytosol)
   Genes: WP_062342914.1

8. Phosphoenolpyruvate carboxykinase, EC 4.1.1.49
   ATP + Oxaloacetate → ADP + CO2 + Phosphoenolpyruvate  (cytosol)
   Genes: WP_062338960.1